A KEGG organism pathway
Organism: Candidatus Ornithobacterium hominis (Prokaryotes > Bacteria > Bacteroidota > Ornithobacterium)
Genes are placed on KEGG's reference pathway by orthology. The organism may not use every step.
Only part of this genome's gene assignments is listed here.

Reactions
- D-Glucose 1-phosphate => dTDP-glucose. dTTP + D-Glucose 1-phosphate <=> Diphosphate + dTDP-glucose (R02328, EC 2.7.7.24). Catalysed by glucose-1-phosphate thymidylyltransferase: rfbA (MSHRCOH1_08680).
- dTDP-glucose => dTDP-4-oxo-6-deoxy-D-glucose. dTDP-glucose <=> dTDP-4-oxo-6-deoxy-D-glucose + H2O (R06513, EC 4.2.1.46). Catalysed by dTDP-glucose 4,6-dehydratase: rfbB (MSHRCOH1_08665).

This pathway is Acarbose and validamycin biosynthesis - Candidatus Ornithobacterium hominis.
KEGG pathway ohm00525
Class: Metabolism > Biosynthesis of other secondary metabolites
